Pathway: Chloroalkane and chloroalkene degradation - Ochrobactrum quorumnocens
KEGG pathway och00625
Organism: Ochrobactrum quorumnocens (Prokaryotes > Bacteria > Alphaproteobacteria > Ochrobactrum)
Genes are placed on KEGG's reference pathway by orthology. The organism may not use every step.
Class: Metabolism > Xenobiotics biodegradation and metabolism

Reactions
* Formaldehyde => Formate. Formaldehyde + NAD+ + H2O <=> Formate + NADH + H+ (R00604, EC 1.2.1.46). Catalysed by glutathione-independent formaldehyde dehydrogenase: fdhA (CES85_0023).
* Chloroacetaldehyde => Chloroacetic acid. Chloroacetaldehyde + NAD+ + H2O <=> Chloroacetic acid + NADH + H+ (R05286, EC 1.2.1.3). Catalysed by aldehyde dehydrogenase (NAD+): CES85_3540, CES85_0841, CES85_5003, CES85_4130, CES85_4353, CES85_3100, CES85_5699, CES85_2763.
* Chloroacetic acid => Glycolate. Chloroacetic acid + H2O <=> Glycolate + Hydrochloric acid (R05287, EC 3.8.1.2). Catalysed by 2-haloacid dehalogenase: CES85_0562, CES85_0595, CES85_3096.
* trans-3-Chloro-2-propene-1-ol => trans-3-Chloroallyl aldehyde. trans-3-Chloro-2-propene-1-ol + NAD+ <=> trans-3-Chloroallyl aldehyde + NADH + H+ (R05233, EC 1.1.1.1). Catalysed by S-(hydroxymethyl)glutathione dehydrogenase / alcohol dehydrogenase: CES85_0147; alcohol dehydrogenase, propanol-preferring: CES85_0226.
* trans-3-Chloroallyl aldehyde => trans-3-Chloroacrylic acid. trans-3-Chloroallyl aldehyde + H2O <=> trans-3-Chloroacrylic acid + 2 H+ (R05237, EC 1.2.1.3). Catalysed by aldehyde dehydrogenase (NAD+): CES85_3540, CES85_0841, CES85_5003, CES85_4130, CES85_4353, CES85_3100, CES85_5699, CES85_2763.
* cis-3-Chloro-2-propene-1-ol => cis-3-Chloroallyl aldehyde. cis-3-Chloro-2-propene-1-ol + NAD+ <=> cis-3-Chloroallyl aldehyde + NADH + H+ (R05234, EC 1.1.1.1). Catalysed by S-(hydroxymethyl)glutathione dehydrogenase / alcohol dehydrogenase: CES85_0147; alcohol dehydrogenase, propanol-preferring: CES85_0226.
* cis-3-Chloroallyl aldehyde => cis-3-Chloroacrylic acid. cis-3-Chloroallyl aldehyde + H2O <=> cis-3-Chloroacrylic acid + 2 H+ (R05238, EC 1.2.1.3). Catalysed by aldehyde dehydrogenase (NAD+): CES85_3540, CES85_0841, CES85_5003, CES85_4130, CES85_4353, CES85_3100, CES85_5699, CES85_2763.
